A KEGG organism pathway
Organism: Leguminivora glycinivorella (soybean pod borer) (Eukaryotes > Animals > Insects > Lepidoptera)
The steps and any description are KEGG's general ones. This genome's genes are matched to them by orthology.

[Genes]
Rpn3 (125227111): probable 26S proteasome non-ATPase regulatory subunit 3 [K03033]
125237991: 26S proteasome non-ATPase regulatory subunit 9-like [K06693]
125242131: 26S proteasome non-ATPase regulatory subunit 9-like [K06693]
Rpn6 (125230175): 26S proteasome non-ATPase regulatory subunit 11 [K03036]
Rpn7 (125227144): 26S proteasome non-ATPase regulatory subunit 6 [K03037]
Rpn8 (125227226): 26S proteasome non-ATPase regulatory subunit 7 [K03038]
Rpn9 (125240280): LOW QUALITY PROTEIN: 26S proteasome non-ATPase regulatory subunit 13 [K03039]
Rpn11 (125231299): 26S proteasome non-ATPase regulatory subunit 14 [K03030]
Sem1 (125240332): 26S proteasome complex subunit SEM1 [K10881]
Rpn10 (125233186): LOW QUALITY PROTEIN: 26S proteasome non-ATPase regulatory subunit 4 [K03029]
Rpn1 (125230042): 26S proteasome non-ATPase regulatory subunit 2 [K03028]
Rpn2 (125235105): 26S proteasome non-ATPase regulatory subunit 1 [K03032]
Rpn13 (125225194): proteasomal ubiquitin receptor ADRM1 [K06691]
Rpt1 (125231395): 26S proteasome regulatory subunit 7 [K03061]
Rpt2 (125232771): 26S proteasome regulatory subunit 4 [K03062]
Rpt6 (125237758): 26S proteasome regulatory subunit 8 [K03066]
Rpt4 (125238313): 26S proteasome regulatory subunit 10B [K03064]
Rpt5 (125232343): 26S proteasome regulatory subunit 6A-B [K03065]
Rpt3 (125235429): 26S proteasome regulatory subunit 6B [K03063]
REG (125230476): proteasome activator complex subunit 3 isoform X1 [K06698]
125232491: proteasome activator complex subunit 4B-like isoform X1 [K06699]
125231755: proteasome subunit alpha type-6-like [K02730; EC 3.4.25.1]
Prosalpha2 (125239850): proteasome subunit alpha type-2 [K02726; EC 3.4.25.1]
Prosalpha3 (125234664): proteasome subunit alpha type-4 [K02728; EC 3.4.25.1]
Prosalpha4 (125227526): proteasome subunit alpha type-7-1 [K02731; EC 3.4.25.1]
125238072: LOW QUALITY PROTEIN: proteasome subunit alpha type-7-like [K02731; EC 3.4.25.1]
Prosalpha5 (125242271): proteasome subunit alpha type-5 [K02729; EC 3.4.25.1]
Prosalpha6 (125236007): LOW QUALITY PROTEIN: proteasome subunit alpha type-1-like [K02725; EC 3.4.25.1]
Prosalpha7 (125235365): proteasome subunit alpha type-3 [K02727; EC 3.4.25.1]
Prosbeta1 (125241134): proteasome subunit beta type-6 [K02738; EC 3.4.25.1]
Prosbeta2 (125227193): proteasome subunit beta type-7 [K02739; EC 3.4.25.1]
Prosbeta3 (125233776): proteasome subunit beta type-3 [K02735; EC 3.4.25.1]
125225180: proteasome subunit beta type-2-like isoform X1 [K02734; EC 3.4.25.1]
Prosbeta4 (125235413): proteasome subunit beta type-2 [K02734; EC 3.4.25.1]
Prosbeta5 (125237825): proteasome subunit beta type-5 [K02737; EC 3.4.25.1]
Prosbeta6 (125234546): proteasome subunit beta type-1 [K02732; EC 3.4.25.1]
Prosbeta7 (125238905): proteasome subunit beta type-4 [K02736; EC 3.4.25.1]
PI31 (125225462): proteasome inhibitor PI31 subunit [K06700]
Pomp (125229014): proteasome maturation protein [K11599]

This pathway is Proteasome - Leguminivora glycinivorella (soybean pod borer).
KEGG pathway lgly03050
Class: Genetic Information Processing > Folding, sorting and degradation
